EMBL GEMs Pontibacter actiniarum DSM 19842: 4 hydroxyphenylacetate catabolism
Organism: Pontibacter actiniarum DSM 19842
7 reactions and 4 genes.
The model file names no subsystems; reactions are grouped by the subsystem or pathway that their identifiers have in BiGG, VMH, KEGG or MetaCyc, so a group may be only a fragment of its pathway.

- FADH2 + O2 + 4-Hydroxyphenylacetate -> FAD + H2O + 3-4-Dihydroxyphenylacetate in the cytosol. 4 hydroxyphenylacetate 3 monooxygenase FADH2 (EC 1.14.14.9), encoded by WP_025609277.1.
- O2 + 3-4-Dihydroxyphenylacetate -> H+ + 2-Hydroxy-5-carboxymethylmuconate-Semialdehyde in the cytosol. 3 4 dihydroxyphenylacetate 2 3 dioxygenase (EC 1.13.11.15), encoded by WP_036776254.1.
- H2O + NAD+ + 2-Hydroxy-5-carboxymethylmuconate-Semialdehyde -> 2 H+ + NADH + 5-Carboxymethyl-2-hydroxymuconate in the cytosol. 4 carboxy 2 hydroxymuconate 6 semialdehyde dehydrogenase (EC 1.2.1.60), encoded by WP_025608796.1.
- H+ + NADH + O2 + 4-Hydroxyphenylacetate -> H2O + NAD+ + 3-4-Dihydroxyphenylacetate in the cytosol. 4 hydroxyphenylacetate 3 monooxygenase nadh (EC 1.14.14.9), encoded by WP_025609277.1.
- H+ + 5-Carboxy-2-oxohept-3-enedioate -> CO2 + 2-Hydroxyhepta-2-4-dienedioate in the cytosol. 5 carboxy 2 oxohept 3 enedioate decarboxylation, encoded by WP_025607440.1.
- H2O + 2-Hydroxyhepta-2-4-dienedioate -> 4-Hydroxy-2-ketopimelate in the cytosol. 2hh24dd hydratase, no gene assigned.
- 4-Hydroxy-2-ketopimelate -> Pyruvate + Succinic semialdehyde in the cytosol. 4h2kpi Lyase (EC 4.1.2.52), no gene assigned.

Genes: WP_025609277.1, WP_025608796.1, WP_036776254.1, WP_025607440.1